Pyruvate metabolism - Candidatus Woesebacteria bacterium GW2011_GWF1_31_35
KEGG pathway wba00620
Organism: Candidatus Woesebacteria bacterium GW2011_GWF1_31_35 (Prokaryotes > Bacteria > Bacteria incertae sedis > Bacteria candidate phyla)
Projected from a reference pathway through KEGG orthologs, so not all of it need apply to this organism.
Only part of this genome's gene assignments is listed here.
Class: Metabolism > Carbohydrate metabolism

## Reactions
- Pyruvate <=> Phosphoenolpyruvate. ATP + Pyruvate + H2O <=> AMP + Phosphoenolpyruvate + Orthophosphate (R00199, EC 2.7.9.2). Catalysed by pyruvate, water dikinase: ppsA (UR17_C0001G0800).
